# Secondary metabolism > terpenoids > methylerythritol phosphate (MEP) pathway > 4-diphosphocytidyl-2-C-methyl-D-erythritol synthase

Organism: Setaria italica
Source: MapMan bin assignment (PLAZA 5.0)

Genes assigned to this bin (1):
- Seita.5G407200

Identifier: 9.1.2.4
Parent bin: Secondary metabolism > terpenoids > methylerythritol phosphate (MEP) pathway
